# Non-homologous end-joining - Purpureocillium lilacinum
KEGG pathway plj03450
Organism: Purpureocillium lilacinum (Eukaryotes > Fungi > Ascomycetes > Sordariomycetes)
Projected from a reference pathway through KEGG orthologs, so not all of it need apply to this organism.
Class: Genetic Information Processing > Replication and repair

Nonhomologous end joining (NHEJ) eliminates DNA double-strand breaks (DSBs) by direct ligation. NHEJ involves binding of the KU heterodimer to double-stranded DNA ends, recruitment of DNA-PKcs (MRX complex in yeast), processing of ends, and recruitment of the DNA ligase IV (LIG4)-XRCC4 complex, which brings about ligation. A recent study shows that bacteria accomplish NHEJ using just two proteins (Ku and DNA ligase), whereas eukaryotes require many factors. NHEJ repairs DSBs at all stages of the cell cycle, bringing about the ligation of two DNA DSBs without the need for sequence homology, and so is error-prone.

## Genes
- PLICBS_001268 (28882727): uncharacterized protein [K10981; EC 2.7.7.7]
- PLICBS_001131 (28882843): ATP-dependent DNA helicase II subunit 1 [K10884]
- PLICBS_005236 (28883946): elongation of fatty acids protein 2 [K04799; EC 3.1.-.-]
- PLICBS_007353 (28885832): uncharacterized protein [K10981; EC 2.7.7.7]
- PLICBS_002125 (28886804): DNA ligase (ATP) [K10777; EC 6.5.1.1]
- PLICBS_003082 (28887857): ATP-dependent DNA helicase II subunit 2 [K10885]
- PLICBS_008003 (28889571): meiotic recombination [K10865]
- PLICBS_004383 (28891936): DNA repair protein rad50 [K10866; EC 3.6.-.-]
